Organism: Actinopolyspora mortivallis. Proteins placed by automatic annotation (unreviewed entries).

Member: phosphoenolpyruvate carboxykinase (GTP) (EC 4.1.1.32). Genes: pckG (CEP50_16175, A0A2T0GT31)
  oxaloacetate + GTP = phosphoenolpyruvate + GDP + CO2 [RHEA:10388]
Member: fructose-bisphosphatase (EC 3.1.3.11). Genes: glpX (CEP50_03540, A0A2T0H0K4)
  beta-D-fructose 1,6-bisphosphate + H2O = beta-D-fructose 6-phosphate + phosphate [RHEA:11064]
Member: triose-phosphate isomerase (EC 5.3.1.1). Genes: tpiA (CEP50_01445, A0A2T0H1H1)
  D-glyceraldehyde 3-phosphate = dihydroxyacetone phosphate [RHEA:18585]
Member: pyruvate carboxylase (EC 6.4.1.1). Genes: CEP50_14870 (A0A2T0GTR7)
  hydrogencarbonate + pyruvate + ATP = oxaloacetate + ADP + phosphate + H(+) [RHEA:20844]

Pathway: gluconeogenesis (carbohydrate biosynthesis) in Actinopolyspora mortivallis.
